Organism: Vreelandella subglaciescola. Proteins placed by automatic annotation (unreviewed entries).

Sub-pathway: dTMP from thymine
Step 1 of 2: thymidine phosphorylase (EC 2.4.2.4); pyrimidine-nucleoside phosphorylase (EC 2.4.2.2). Genes: deoA (SAMN05878437_2645, A0A1M7IAC0)
  thymidine + phosphate = 2-deoxy-alpha-D-ribose 1-phosphate + thymine [RHEA:16037]

Pathway: dTMP biosynthesis via salvage pathway (pyrimidine metabolism) in Vreelandella subglaciescola.
